Organism: Cucumis melo. Proteins placed by automatic annotation (unreviewed entries).

Other members. Genes: Q8W550, LOC103482570 (A0A1S3ATK7), LOC103482849 (A0A1S3ATN5), LOC103482691 (A0A1S3AU02), LOC103482889 (A0A1S3AU49), LOC103482903 (A0A1S3AU74), LOC103482906 (A0A1S3AU79), LOC103482773 (A0A1S3AUB7), LOC103483129 (A0A1S3AUJ3), LOC103483402 (A0A1S3AVW8), LOC103483269 (A0A1S3AW06), LOC103483277 (A0A1S3AW21), LOC103483448 (A0A1S3AW58), LOC103483553 (A0A1S3AWF5), LOC103483401 (A0A1S3AWJ2), LOC103483450 (A0A1S3AWP1), LOC103484094 (A0A1S3AXZ2), LOC103484523 (A0A1S3AZB8), LOC103484322 (A0A1S3AZN9), LOC103484707 (A0A1S3B021), LOC103484716 (A0A1S3B030), LOC103484927 (A0A1S3B0X1), LOC103484845 (A0A1S3B107), LOC103484853 (A0A1S3B122), LOC103484726 (A0A1S3B157), LOC103484949 (A0A1S3B1E6), LOC103484851 (A0A1S3B1M4), LOC103485255 (A0A1S3B203), LOC103485279 (A0A1S3B234), LOC103485262 (A0A1S3B2G8), LOC103485218 (A0A1S3B2Z6), LOC103485586 (A0A1S3B3K6), LOC103485742 (A0A1S3B3Z0), LOC103486058 (A0A1S3B4H1), LOC103485961 (A0A1S3B4K2), LOC103485962 (A0A1S3B4L8), LOC103485827 (A0A1S3B4U8), LOC103485858 (A0A1S3B4X7), LOC103486385 (A0A1S3B5X9), LOC103486320 (A0A1S3B6D8), LOC103486397 (A0A1S3B6Q9), LOC103486683 (A0A1S3B6U7), LOC103486482 (A0A1S3B6Y0), LOC103486720 (A0A1S3B703), LOC103486753 (A0A1S3B7W0), LOC103486973 (A0A1S3B8K9), LOC103487100 (A0A1S3B912), LOC103487822 (A0A1S3BA20), LOC103487768 (A0A1S3BAF0), LOC103488086 (A0A1S3BAW8), LOC103488111 (A0A1S3BBF6), LOC103487942 (A0A1S3BBQ8), LOC103488389 (A0A1S3BCE2), LOC103488169 (A0A1S3BCJ2), LOC103488349 (A0A1S3BD07), LOC103488903 (A0A1S3BE52), LOC103488768 (A0A1S3BEK6), LOC103489523 (A0A1S3BFT0), LOC103489556 (A0A1S3BFV6), LOC103489445 (A0A1S3BG23), LOC103489462 (A0A1S3BG47), LOC103489583 (A0A1S3BGF5), LOC103489446 (A0A1S3BGP6), LOC103489502 (A0A1S3BGX1), LOC103490282 (A0A1S3BI15), LOC103490456 (A0A1S3BIJ2), LOC103490579 (A0A1S3BIX6), LOC103490524 (A0A1S3BJB6), LOC103490599 (A0A1S3BJL0), LOC103490674 (A0A1S3BJV5), LOC103491036 (A0A1S3BL62), LOC103491469 (A0A1S3BLW0), LOC103491434 (A0A1S3BME5), LOC103491577 (A0A1S3BMU3), LOC103491935 (A0A1S3BNV9), LOC103492183 (A0A1S3BP35), LOC103492061 (A0A1S3BP96), LOC103492354 (A0A1S3BQC4), LOC103492492 (A0A1S3BQR9), LOC103492868 (A0A1S3BRY3), LOC103492591 (A0A1S3BS34), LOC103493192 (A0A1S3BSF0), LOC103493046 (A0A1S3BSI6), LOC103492857 (A0A1S3BSR6), LOC103492820 (A0A1S3BSY3), LOC103493451 (A0A1S3BT57), LOC103493618 (A0A1S3BTT1), LOC103493490 (A0A1S3BTX0), LOC103493938 (A0A1S3BVH8), LOC103494804 (A0A1S3BY06), LOC103495030 (A0A1S3BYQ9), LOC103495092 (A0A1S3BZG4), LOC103495376 (A0A1S3BZS6), LOC103495562 (A0A1S3C0T1), LOC103495378 (A0A1S3C0Y2), LOC103495648 (A0A1S3C170), LOC103495925 (A0A1S3C1D8), LOC103495518 (A0A1S3C1W7), LOC103496167 (A0A1S3C380), LOC103496814 (A0A1S3C462), LOC103496749 (A0A1S3C4H0), LOC103497027 (A0A1S3C4S0), LOC103496855 (A0A1S3C4U1), LOC103496909 (A0A1S3C5K4), LOC103497388 (A0A1S3C6Y9), LOC103497714 (A0A1S3C7H7), LOC103497379 (A0A1S3C7K2), LOC103498047 (A0A1S3C8I3), LOC103498436 (A0A1S3C9A1), LOC103498311 (A0A1S3C9E4), LOC103498194 (A0A1S3C9L0), LOC103498614 (A0A1S3C9U0), LOC103498140 (A0A1S3CA39), LOC103498939 (A0A1S3CBH3), LOC103498994 (A0A1S3CC54), LOC103499208 (A0A1S3CCE4), LOC103499094 (A0A1S3CCG2), LOC103499310 (A0A1S3CD49), LOC103499628 (A0A1S3CDG2), LOC103499194 (A0A1S3CDI0), LOC103499651 (A0A1S3CDJ3), LOC103499224 (A0A1S3CDM9), LOC103499766 (A0A1S3CDV4), LOC103499732 (A0A1S3CF07), LOC103500286 (A0A1S3CFG1), LOC103500295 (A0A1S3CFY1), LOC103500641 (A0A1S3CH08), LOC103500529 (A0A1S3CHM9), LOC103501143 (A0A1S3CHW5), LOC103501453 (A0A1S3CIU0), LOC103501665 (A0A1S3CJH8), LOC103501921 (A0A1S3CK99), LOC103501923 (A0A1S3CKS8), LOC103502616 (A0A1S3CMH2), LOC103502757 (A0A1S3CN05), LOC103502928 (A0A1S3CNI4), LOC103503267 (A0A1S3CP93), LOC103503164 (A0A1S3CPH4), LOC103503565 (A0A1S3CQI9), LOC103503779 (A0A1S3CR08), LOC103503871 (A0A1S3CRI2), LOC107990291 (A0A1S3CS31), LOC103504135 (A0A1S3CS58), LOC103504572 (A0A1S3CSU4), LOC103503919 (A0A1S4DT17), LOC103495122 (A0A1S4E052), LOC107991538 (A0A1S4E1K2), LOC103498200 (A0A1S4E2B5), LOC103498427 (A0A1S4E2C5), LOC103501163 (A0A1S4E3Y8), LOC103503554 (A0A1S4E5H2)

Pathway: protein ubiquitination (protein modification) in Cucumis melo.
